MapMan bin: RNA processing > RNA 3'-end processing > mRNA polyadenylation > Cleavage and Polyadenylation Specificity Factor (CPSF) complex > nuclease component CPSF73-I
Species: Sorghum bicolor
Database: MapMan bin assignment (PLAZA 5.0)
Identifier: 16.3.1.2.3
Parent bin: RNA processing > RNA 3'-end processing > mRNA polyadenylation > Cleavage and Polyadenylation Specificity Factor (CPSF) complex

Genes assigned to this bin (1):
- LOC8061396 (cleavage and polyadenylation specificity factor subunit 3-I)
